One subsystem of EMBL GEMs Halomonas korlensis CGMCC 1 6981, a genome-scale metabolic model of Halomonas korlensis CGMCC 1 6981: 3 reactions and 2 genes.
The model file names no subsystems; reactions are grouped by the subsystem or pathway that their identifiers have in BiGG, VMH, KEGG or MetaCyc, so a group may be only a fragment of its pathway.

reaction | equation | compartment | EC | gene rule | PMID
Acetoin dehydrogenase | NAD+ + R Acetoin => H+ + NADH + Diacetyl | cytosol | 1.1.1.303 | WP_089796473.1 | -
Acetoin dehydrogenase | NADP+ + R Acetoin => H+ + NADPH + Diacetyl | cytosol | - | WP_089796473.1 | -
HCO3 equilibration reaction | CO2 + H2O <=> H+ + Bicarbonate | cytosol | 4.2.1.1 | WP_089791807.1 (can also be spontaneous) | -

Subsystem: Butanoate metabolism